Organism: Glaciimonas immobilis. Proteins placed by automatic annotation (unreviewed entries).

Member: enoyl-[acyl-carrier-protein] reductase (NADH) (EC 1.3.1.9). Genes: HNR39_001137 (A0A840RRV3)
  a 2,3-saturated acyl-[ACP] + NAD(+) = a (2E)-enoyl-[ACP] + NADH + H(+) [RHEA:10240]
Member: beta-ketoacyl-[acyl-carrier-protein] synthase III (EC 2.3.1.180). Genes: fabH (HNR39_001205, A0A840RQW6)
  malonyl-[ACP] + acetyl-CoA + H(+) = 3-oxobutanoyl-[ACP] + CO2 + CoA [RHEA:12080]
Member: 3-oxoacyl-[acyl-carrier-protein] reductase (EC 1.1.1.100). Genes: HNR39_001203 (A0A840RQW2)
  a (3R)-hydroxyacyl-[ACP] + NADP(+) = a 3-oxoacyl-[ACP] + NADPH + H(+) [RHEA:17397]
Member: beta-ketoacyl-[acyl-carrier-protein] synthase I (EC 2.3.1.41); beta-ketoacyl-[acyl-carrier-protein] synthase II (EC 2.3.1.179). Genes: HNR39_001201 (A0A840RRN6), HNR39_001832 (A0A840RTY2)
  a fatty acyl-[ACP] + malonyl-[ACP] + H(+) = a 3-oxoacyl-[ACP] + holo-[ACP] + CO2 [RHEA:22836]
  (9Z)-hexadecenoyl-[ACP] + malonyl-[ACP] + H(+) = 3-oxo-(11Z)-octadecenoyl-[ACP] + holo-[ACP] + CO2 [RHEA:55040]
Other members. Genes: acpP (HNR39_001202, A0A840RNT6), HNR39_002759 (A0A840RR47)

Pathway: fatty acid biosynthesis (lipid metabolism) in Glaciimonas immobilis.
